One subsystem of AGORA2 Haemophilus parahaemolyticus CCUG 3716 3716T, a genome-scale metabolic model of Haemophilus parahaemolyticus CCUG 3716 3716T, version 2.01: 20 reactions and 14 genes.
Reactions are grouped by the subsystem they have in other AGORA2 strains.

1. CTP Synthase (Glutamine), EC 6.3.4.2
   ATP + L-glutamine + H2O + UTP -> ADP + CTP + L-glutamate + 2 H+ + phosphate  (cytoplasm)
   Genes: B0185_RS08665

2. dihydoorotic acid dehydrogenase (quinone8), EC 1.3.5.2
   (S)-dihydroorotate + Ubiquinone-8 -> Orotate + Ubiquinol-8  (cytoplasm)
   Genes: B0185_RS03075

3. Orotidine-5-phosphate pyrophosphate phosphoribosyltransferase, EC 2.4.2.10
   Orotate + 5-Phospho-alpha-D-ribose 1-diphosphate -> Orotidine 5-phosphate + Diphosphate  (cytoplasm)
   Genes: B0185_RS03355

4. Orotidine-5-Phosphate Decarboxylase, EC 4.1.1.23
   H+ + Orotidine 5-phosphate -> CO2 + UMP  (cytoplasm)
   Genes: B0185_RS02120

5. dihydroorotic acid (menaquinone-8), EC 1.3.5.2
   (S)-dihydroorotate + Menaquinone 8 -> Menaquinol 8 + Orotate  (cytoplasm)
   Genes: B0185_RS03075

6. Uridine Kinase (ATP:Uridine), EC 2.7.1.213, 2.7.1.48
   ATP + Uridine -> ADP + H+ + UMP  (cytoplasm)
   Genes: B0185_RS01275

7. cytidine kinase (dCTP:Cytidine), EC 2.7.1.48
   Cytidine + dCTP -> CMP + dCDP + H+  (cytoplasm)
   Genes: B0185_RS01275

8. cytidine kinase (dUTP:Cytidine), EC 2.7.1.48
   Cytidine + dUTP -> CMP + dUDP + H+  (cytoplasm)
   Genes: B0185_RS01275

9. cytidine kinase (dATP:Cytidine), EC 2.7.1.48
   Cytidine + dATP -> CMP + dADP + H+  (cytoplasm)
   Genes: B0185_RS01275

10. cytidine kinase (dGTP:Cytidine), EC 2.7.1.48
   Cytidine + dGTP -> CMP + dGDP + H+  (cytoplasm)
   Genes: B0185_RS01275

11. cytidine kinase (dTTP:Cytidine), EC 2.7.1.48
   Cytidine + dTTP -> CMP + dTDP + H+  (cytoplasm)
   Genes: B0185_RS01275

12. uridine kinase (GTP:Uridine), EC 2.7.1.48
   GTP + Uridine -> GDP + H+ + UMP  (cytoplasm)
   Genes: B0185_RS01275

13. uridine kinase (ITP:Uridine), EC 2.7.1.48
   ITP(3-) + Uridine -> H+ + IDP(3-) + UMP  (cytoplasm)
   Genes: B0185_RS01275

14. uridine kinase (UTP:Uridine), EC 2.7.1.48
   Uridine + UTP -> H+ + UDP + UMP  (cytoplasm)
   Genes: B0185_RS01275

15. uridine kinase (dCTP:Uridine), EC 2.7.1.48
   dCTP + Uridine -> dCDP + H+ + UMP  (cytoplasm)
   Genes: B0185_RS01275

16. uridine kinase (dUTP:Uridine), EC 2.7.1.48
   dUTP + Uridine -> dUDP + H+ + UMP  (cytoplasm)
   Genes: B0185_RS01275

17. uridine kinase (dATP:Uridine), EC 2.7.1.48
   dATP + Uridine -> dADP + H+ + UMP  (cytoplasm)
   Genes: B0185_RS01275

18. uridine kinase (dGTP:Uridine), EC 2.7.1.48
   dGTP + Uridine -> dGDP + H+ + UMP  (cytoplasm)
   Genes: B0185_RS01275

19. uridine kinase (dTTP:Uridine), EC 2.7.1.48
   dTTP + Uridine -> dTDP + H+ + UMP  (cytoplasm)
   Genes: B0185_RS01275

20. yUMP synthetase, EC 4.2.1.70
   alpha-D-Ribose 5-phosphate + uracil <-> H2O + Pseudouridine 5-phosphate  (cytoplasm)
   Genes: (B0185_RS02025 and B0185_RS02350) or (B0185_RS00455 and B0185_RS09450 and B0185_RS00560 and B0185_RS08055 and (B0185_RS00085 or B0185_RS00960) and B0185_RS07260)

Subsystem: Pyrimidine synthesis